Organism: Superficieibacter HKU1, genome GCF_029319185.1 (Gammaproteobacteria); 6 of 8 orthologous groups of one pathway present.

- UbiE, Ubiquinone/menaquinone biosynthesis C-methylase UbiE/MenG (COG2226): P0H77_RS05245 (WP_276163878.1, 256 aa), P0H77_RS05260 (WP_276163881.1, 238 aa), P0H77_RS07945 (WP_276164339.1, 251 aa), P0H77_RS09735 (WP_276164702.1, 256 aa), P0H77_RS12705 (WP_276157260.1, 264 aa), P0H77_RS21745 (WP_276159217.1, 251 aa)
- BioF, 7-keto-8-aminopelargonate synthetase (COG0156; EC 2.3.1.47): P0H77_RS00930 (WP_276161149.1, 398 aa), P0H77_RS07940 (WP_276164338.1, 384 aa)
- BioA, Adenosylmethionine-8-amino-7-oxononanoate aminotransferase (COG0161; EC 2.6.1.62): P0H77_RS07930 (WP_276165076.1, 429 aa)
- BioD, Dethiobiotin synthetase (COG0132; EC 6.3.3.3): P0H77_RS07950 (WP_276164340.1, 240 aa), P0H77_RS11485 (WP_276165005.1, 231 aa)
- BioB, Biotin synthase (COG0502; EC 2.8.1.6): P0H77_RS07935 (WP_276164337.1, 346 aa)
- BirA2, Biotin-protein ligase (COG0340; EC 6.3.4.15): P0H77_RS21625 (WP_276159199.1, 320 aa)
Not found in this genome: CypX (COG2124), BioW (COG1424)

Pathway or system: Biotin biosynthesis.
